Siroheme biosynthesis in Paenibacillus wynnii

Class: Porphyrin-containing compound metabolism. Proteins placed by automatic annotation (unreviewed entries).

Sub-pathway: sirohydrochlorin from precorrin-2
Step 1 of 1: precorrin-2 dehydrogenase (EC 1.3.1.76). Genes: PWYN_27775 (A0A098M8E5)
  precorrin-2 + NAD(+) = sirohydrochlorin + NADH + 2 H(+) [RHEA:15613]
